Organism: Rattus norvegicus (translated from human by orthology)
Evidence: text mining, prediction, high-throughput screens or automatic expansion of pathway diagrams; not curated as such by hand

Text-mined or predicted regulation:
Transcription factors without a cited paper, each regulates transcription of [this gene product]: A6KC47, Ets1 [PAZAR, DoRothEA confidence D]; Foxj2 [ReMap, DoRothEA confidence D]; Max, Taf1 [ENCODE-proximal]

Target: Rpl35a
Identifier: A0A8I6GLI9